L-serine biosynthesis in Morganella morganii subsp. morganii KT

Class: Amino-acid biosynthesis. Proteins placed by automatic annotation (unreviewed entries).

Sub-pathway: L-serine from 3-phospho-D-glycerate
Step 1 of 3: phosphoglycerate dehydrogenase (EC 1.1.1.95); 2-oxoglutarate reductase (EC 1.1.1.399). Genes: MU9_3026 (J7U3J2)
  (2R)-3-phosphoglycerate + NAD(+) = 3-phosphooxypyruvate + NADH + H(+) [RHEA:12641]
  (R)-2-hydroxyglutarate + NAD(+) = 2-oxoglutarate + NADH + H(+) [RHEA:49612]
Step 2 of 3: phosphoserine transaminase (EC 2.6.1.52). Genes: serC (MU9_1530, J7TRT3)
  O-phospho-L-serine + 2-oxoglutarate = 3-phosphooxypyruvate + L-glutamate [RHEA:14329]
  4-(phosphooxy)-L-threonine + 2-oxoglutarate = (R)-3-hydroxy-2-oxo-4-phosphooxybutanoate + L-glutamate [RHEA:16573]
Step 3 of 3: phosphoserine phosphatase (EC 3.1.3.3). Genes: MU9_822 (M1SC94)
  O-phospho-D-serine + H2O = D-serine + phosphate [RHEA:24873]
  O-phospho-L-serine + H2O = L-serine + phosphate [RHEA:21208]
